Organism: Nakamurella alba. Proteins placed by automatic annotation (unreviewed entries).

Sub-pathway: iminoaspartate from L-aspartate (oxidase route)
Step 1 of 1: L-aspartate oxidase (EC 1.4.3.16). Genes: GIS00_22160 (A0A7K1FUY8)
  L-aspartate + O2 = iminosuccinate + H2O2 [RHEA:25876]

Sub-pathway: nicotinate D-ribonucleotide from nicotinate
Step 1 of 1: nicotinate phosphoribosyltransferase (EC 6.3.4.21). Genes: GIS00_05230 (A0A7K1FGX0)
  5-phospho-alpha-D-ribose 1-diphosphate + nicotinate + ATP + H2O = nicotinate beta-D-ribonucleotide + ADP + phosphate + diphosphate [RHEA:36163]

Sub-pathway: quinolinate from L-kynurenine
Step 2 of 3: kynureninase (EC 3.7.1.3). Genes: GIS00_15725 (A0A7K1FMJ4)
  L-kynurenine + H2O = anthranilate + L-alanine + H(+) [RHEA:16813]
  3-hydroxy-L-kynurenine + H2O = 3-hydroxyanthranilate + L-alanine + H(+) [RHEA:25143]

Sub-pathway: nicotinate D-ribonucleotide from quinolinate
Step 1 of 1: nicotinate-nucleotide diphosphorylase (carboxylating) (EC 2.4.2.19). Genes: GIS00_22165 (A0A7K1FR76)
  nicotinate beta-D-ribonucleotide + CO2 + diphosphate = quinolinate + 5-phospho-alpha-D-ribose 1-diphosphate + 2 H(+) [RHEA:12733]

Sub-pathway: deamido-NAD(+) from nicotinate D-ribonucleotide
Step 1 of 1: nicotinate-nucleotide adenylyltransferase (EC 2.7.7.18). Genes: nadD (GIS00_04155, A0A7K1FGB2)
  nicotinate beta-D-ribonucleotide + ATP + H(+) = deamido-NAD(+) + diphosphate [RHEA:22860]

Sub-pathway: NAD(+) from deamido-NAD(+) (L-Gln route)
Step 1 of 1: NAD(+) synthase (glutamine-hydrolyzing) (EC 6.3.5.1). Genes: nadE (GIS00_07795, A0A7K1FI99)
  deamido-NAD(+) + L-glutamine + ATP + H2O = L-glutamate + AMP + diphosphate + NAD(+) + H(+) [RHEA:24384]

Not placed at a step:
Other members. Genes: nadA (GIS00_22155, A0A7K1FTZ5)

Pathway: NAD(+) biosynthesis (cofactor biosynthesis) in Nakamurella alba.
